# Protein homeostasis > ubiquitin-proteasome system > ubiquitin-fold protein deconjugation > ubiquitin deconjugation > UBP deubiquitinase activities > deubiquitinase (UBP12-13)

Organism: Quercus lobata
Source: MapMan bin assignment (PLAZA 5.0)

Genes assigned to this bin (3):
- QL04p049443
- LOC115982069 (ubiquitin carboxyl-terminal hydrolase 12-like)
- UBP13 (ubiquitin-specific protease 13)

Identifier: 19.2.3.1.1.5
Parent bin: Protein homeostasis > ubiquitin-proteasome system > ubiquitin-fold protein deconjugation > ubiquitin deconjugation > UBP deubiquitinase activities
